Organism: Asparagus officinalis
Source: MapMan bin assignment (PLAZA 5.0)

Preprophase microtubule organization (19):
evm.TU.AsparagusV1_05.1406.V1.1 evm.TU.AsparagusV1_02.1360.V1.1 evm.TU.AsparagusV1_02.2085.V1.1 evm.TU.AsparagusV1_07.3902.V1.1 evm.TU.AsparagusV1_05.2205.V1.1 evm.TU.AsparagusV1_02.221.V1.1 evm.TU.AsparagusV1_04.253.V1.1 evm.TU.AsparagusV1_01.2278.V1.1 evm.TU.AsparagusV1_Unassigned.854.V1.1 evm.TU.AsparagusV1_08.919.V1.1 evm.TU.AsparagusV1_10.1866.V1.1 evm.TU.AsparagusV1_06.238.V1.1 evm.TU.AsparagusV1_05.1405.V1.1 evm.TU.AsparagusV1_06.1998.V1.1 evm.TU.AsparagusV1_05.2331.V1.1 evm.TU.AsparagusV1_Unassigned.950.V1.1 evm.TU.AsparagusV1_06.831.V1.1 evm.TU.AsparagusV1_08.942.V1.1 evm.TU.AsparagusV1_03.2873.V1.1

Formation (19):
evm.TU.AsparagusV1_01.1314.V1.1, evm.TU.AsparagusV1_01.2206.V1.1, evm.TU.AsparagusV1_02.2096.V1.1, evm.TU.AsparagusV1_03.1027.V1.1, evm.TU.AsparagusV1_03.1035.V1.1, evm.TU.AsparagusV1_03.1575.V1.1, evm.TU.AsparagusV1_04.1150.V1.1, evm.TU.AsparagusV1_04.1288.V1.1, evm.TU.AsparagusV1_04.2420.V1.1, evm.TU.AsparagusV1_05.1993.V1.1, evm.TU.AsparagusV1_05.2669.V1.1, evm.TU.AsparagusV1_06.1197.V1.1, evm.TU.AsparagusV1_06.1913.V1.1, evm.TU.AsparagusV1_07.3861.V1.1, evm.TU.AsparagusV1_08.176.V1.1, evm.TU.AsparagusV1_08.3150.V1.1, evm.TU.AsparagusV1_10.128.V1.1, evm.TU.AsparagusV1_10.322.V1.1, evm.TU.AsparagusV1_Unassigned.113.V1.1

Phragmoplast microtubule organization (17):
evm.TU.AsparagusV1_01.1578.V1.1, evm.TU.AsparagusV1_01.3496.V1.1, evm.TU.AsparagusV1_01.731.V1.1, evm.TU.AsparagusV1_01.927.V1.1, evm.TU.AsparagusV1_03.1704.V1.1, evm.TU.AsparagusV1_03.76.V1.1, evm.TU.AsparagusV1_04.1905.V1.1, evm.TU.AsparagusV1_05.1640.V1.1, evm.TU.AsparagusV1_05.3451.V1.1, evm.TU.AsparagusV1_07.1083.V1.1, evm.TU.AsparagusV1_07.1280.V1.1, evm.TU.AsparagusV1_07.1347.V1.1, evm.TU.AsparagusV1_07.1517.V1.1, evm.TU.AsparagusV1_07.2123.V1.1, evm.TU.AsparagusV1_07.3115.V1.1, evm.TU.AsparagusV1_Unassigned.754.V1.1, evm.TU.AsparagusV1_Unassigned.82.V1.1

Phragmoplast disassembly (11):
evm.TU.AsparagusV1_01.1804.V1.1, evm.TU.AsparagusV1_01.433.V1.1, evm.TU.AsparagusV1_02.243.V1.1, evm.TU.AsparagusV1_03.2222.V1.1, evm.TU.AsparagusV1_03.3205.V1.1, evm.TU.AsparagusV1_04.2506.V1.1, evm.TU.AsparagusV1_05.1835.V1.1, evm.TU.AsparagusV1_06.835.V1.1, evm.TU.AsparagusV1_07.2138.V1.1, evm.TU.AsparagusV1_07.371.V1.1, evm.TU.AsparagusV1_08.226.V1.1

Endoplasmic reticulum (ER) reorganisation (23):
evm.TU.AsparagusV1_01.1014.V1.1, evm.TU.AsparagusV1_01.3243.V1.1, evm.TU.AsparagusV1_01.398.V1.1, evm.TU.AsparagusV1_01.872.V1.1, evm.TU.AsparagusV1_03.1306.V1.1, evm.TU.AsparagusV1_03.2951.V1.1, evm.TU.AsparagusV1_03.538.V1.1, evm.TU.AsparagusV1_03.602.V1.1, evm.TU.AsparagusV1_04.473.V1.1, evm.TU.AsparagusV1_05.1126.V1.1, evm.TU.AsparagusV1_05.1159.V1.1, evm.TU.AsparagusV1_05.1801.V1.1, evm.TU.AsparagusV1_05.3233.V1.1, evm.TU.AsparagusV1_05.550.V1.1, evm.TU.AsparagusV1_06.1056.V1.1, evm.TU.AsparagusV1_06.91.V1.1, evm.TU.AsparagusV1_07.2294.V1.1, evm.TU.AsparagusV1_07.3163.V1.1, evm.TU.AsparagusV1_07.3254.V1.1, evm.TU.AsparagusV1_07.48.V1.1, evm.TU.AsparagusV1_07.761.V1.1, evm.TU.AsparagusV1_08.3303.V1.1, evm.TU.AsparagusV1_10.1774.V1.1

MapMan bin: Cell cycle organisation > cytokinesis
Identifier: 13.4
Parent bin: Cell cycle organisation
Child terms with annotated genes: Cell cycle organisation > cytokinesis > preprophase microtubule organization (19); Cell cycle organisation > cytokinesis > cell-plate formation (19); Cell cycle organisation > cytokinesis > phragmoplast microtubule organization (17); Cell cycle organisation > cytokinesis > phragmoplast disassembly (11); Cell cycle organisation > cytokinesis > endoplasmic reticulum (ER) reorganisation (23)
